A KEGG organism pathway
Organism: Bifidobacterium dentium Bd1 (Prokaryotes > Bacteria > Actinomycetota > Bifidobacterium)
Projected from a reference pathway through KEGG orthologs, so not all of it need apply to this organism.

Reactions
  Phenylpyruvate <=> L-Phenylalanine. L-Phenylalanine + 2-Oxoglutarate <=> Phenylpyruvate + L-Glutamate (R00694, EC 2.6.1.1, 2.6.1.9). Catalysed by aspartate aminotransferase: aspC (BDP_0349); histidinol-phosphate aminotransferase: hisC (BDP_1582); aspartate aminotransferase: BDP_0294.
  2-Phenylacetamide => Phenylacetic acid. 2-Phenylacetamide + H2O <=> Phenylacetic acid + Ammonia (R02540, EC 3.5.1.4). Catalysed by amidase: gatA (BDP_2243).

The pathway described above: Phenylalanine metabolism - Bifidobacterium dentium Bd1
KEGG pathway bde00360
Class: Metabolism > Amino acid metabolism
